XMP biosynthesis via salvage pathway in Ureibacillus xyleni

Class: Purine metabolism. Proteins placed by automatic annotation (unreviewed entries).

Sub-pathway: XMP from xanthine
Step 1 of 1: xanthine phosphoribosyltransferase (EC 2.4.2.22). Genes: xpt (SAMN05880501_11551, A0A285TMG5)
  XMP + diphosphate = xanthine + 5-phospho-alpha-D-ribose 1-diphosphate [RHEA:10800]
